PlantSEED subsystem: Core tetrapyrrole biosynthesis

Organism: Sorghum bicolor. PlantSEED functional roles with their genes and reactions; genes were assigned by protein similarity to curated Arabidopsis enzymes.

Porphobilinogen synthase (EC 4.2.1.24)
  genes: Sobic.010G255100
  2 5-Aminolevulinate => 2 H2O + H+ + Porphobilinogen
Porphobilinogen deaminase (EC 2.5.1.61)
  genes: Sobic.004G054600
  H2O + 4 Porphobilinogen => 4 NH3 + Hydroxymethylbilane
Uroporphyrinogen-III synthase (EC 4.2.1.75)
  genes: Sobic.001G478600
  Hydroxymethylbilane <=> H2O + UroporphyrinogenIII
Glutamate-1-semialdehyde aminotransferase (EC 5.4.3.8)
  genes: Sobic.009G180800
  5-Aminolevulinate <=> L-Glutamate1-semialdehyde
Glutamyl-tRNA reductase (EC 1.2.1.70)
  genes: Sobic.001G202600, Sobic.006G234100
  NADP + L-Glutamate1-semialdehyde + GLT-tRNAs <=> NADPH + 2 H+ + Charged-GLT-tRNAs
Glutamyl-tRNA synthetase (EC 6.1.1.17)
  genes: Sobic.001G221500, Sobic.001G509500
  ATP + L-Glutamate + GLT-tRNAs <=> PPi + AMP + H+ + Charged-GLT-tRNAs

Class: Cofactors

MetaCyc pathways covered: tetrapyrrole biosynthesis I (from glutamate)